# Alanine, aspartate and glutamate metabolism - Niabella insulamsoli
KEGG pathway nij00250
Organism: Niabella insulamsoli (Prokaryotes > Bacteria > Bacteroidota > Niabella)
Derived from the reference map by orthology, which does not show that the pathway is active here.
Only part of this genome's gene assignments is listed here.
Class: Metabolism > Amino acid metabolism

[Reactions]
* L-Glutamate <=> Ammonia + 2-Oxoglutarate. L-Glutamate + NAD+ + H2O <=> 2-Oxoglutarate + Ammonia + NADH + H+ (R00243, EC 1.4.1.3). Catalysed by glutamate dehydrogenase (NAD(P)+): ABDK00_008430.
* L-Glutamate <=> Ammonia + 2-Oxoglutarate. L-Glutamate + NADP+ + H2O <=> 2-Oxoglutarate + Ammonia + NADPH + H+ (R00248, EC 1.4.1.13, 1.4.1.3). Catalysed by glutamate dehydrogenase (NAD(P)+): ABDK00_008430; glutamate synthase (NADPH) large chain: gltB (ABDK00_003795).
* L-Glutamine + 2-Oxoglutarate => L-Glutamate. 2 L-Glutamate + NADP+ <=> L-Glutamine + 2-Oxoglutarate + NADPH + H+ (R00114, EC 1.4.1.13). Catalysed by glutamate synthase (NADPH) large chain: gltB.
* L-Glutamine => Ammonia + L-Glutamate. L-Glutamine + H2O <=> L-Glutamate + Ammonia (R00256, EC 3.5.1.2, 6.3.5.5). Catalysed by carbamoyl-phosphate synthase large subunit: carB (ABDK00_000675); carbamoyl-phosphate synthase small subunit: carA (ABDK00_015280); phosphoribosylformylglycinamidine synthase subunit PurQ / glutaminase: purQ (ABDK00_001955).
* L-Glutamine => Carbamoyl phosphate. 2 ATP + L-Glutamine + HCO3- + H2O <=> 2 ADP + Orthophosphate + L-Glutamate + Carbamoyl phosphate (R00575, EC 6.3.5.5). Catalysed by carbamoyl-phosphate synthase large subunit: carB; carbamoyl-phosphate synthase small subunit: carA.
* L-Glutamine => D-Glucosamine 6-phosphate. L-Glutamine + D-Fructose 6-phosphate <=> L-Glutamate + D-Glucosamine 6-phosphate (R00768, EC 2.6.1.16). Catalysed by glutamine---fructose-6-phosphate transaminase (isomerizing): glmS (ABDK00_006005).
* N6-(1,2-Dicarboxyethyl)-AMP => Fumarate. N6-(1,2-Dicarboxyethyl)-AMP <=> Fumarate + AMP (R01083, EC 4.3.2.2). Catalysed by adenylosuccinate lyase: purB (ABDK00_015210).
* L-Aspartate => N-(L-Arginino)succinate. ATP + L-Citrulline + L-Aspartate <=> AMP + Diphosphate + N-(L-Arginino)succinate (R01954, EC 6.3.4.5). Catalysed by argininosuccinate synthase: argG (ABDK00_004465).
* N-(L-Arginino)succinate => Fumarate. N-(L-Arginino)succinate <=> Fumarate + L-Arginine (R01086, EC 4.3.2.1). Catalysed by argininosuccinate lyase: argH (ABDK00_016435).
